EMBL GEMs Micrococcus terreus CGMCC 1 7054: Amino acids and related molecules
Organism: Micrococcus terreus CGMCC 1 7054
4 reactions and 3 genes.
The model file names no subsystems; reactions are grouped by the subsystem or pathway that their identifiers have in BiGG, VMH, KEGG or MetaCyc, so a group may be only a fragment of its pathway.

reaction | equation | compartment | EC | gene rule | PMID
IZPN_1: Imidazolonepropionase | H2O + 4-Imidazolone-5-propanoate -> N-Formimidoyl-L-glutamate | cytosol | 3.5.2, 3.5.2.7 | WP_091699328.1 | -
TRPAS1: Tryptophanase  L cysteine | L-Cysteine + H2O -> H+ + Hydrogen sulfide + Ammonium + Pyruvate | cytosol | 4.4.1.1, 4.4.1.28, 4.4.1.8 | WP_091699595.1 | -
METSR_S1: L methionine S oxide reductase  trdrd | Reduced thioredoxin + L Methionine S oxide -> H2O + L-Methionine + Oxidized thioredoxin | cytosol | 1.8.4.13, 1.8.4.14 | WP_091695238.1 | -
METSR_S2: L methionine S oxide reductase  H2O2 | Hydrogen peroxide + L-Methionine -> H2O + L Methionine S oxide | cytosol | - | WP_091695238.1 | -

Genes: WP_091699328.1, WP_091695238.1, WP_091699595.1